Solute transport > channels > CorA family
Cenchrus purpureus, MapMan bin assignment (PLAZA 5.0)

Identifier: 24.3.3
Parent bin: Solute transport > channels
Child terms with annotated genes: Solute transport > channels > CorA family > metal cation transporter (MRS/MGT) (24); Solute transport > channels > CorA family > metal cation transporter (CorA) (3)

Solute transport > channels > CorA family > metal cation transporter (MRS/MGT) (24):
- GWHGAORA014459
- GWHGAORA019192
- GWHGAORA019246
- GWHGAORA019587
- GWHGAORA022374
- GWHGAORA022975
- GWHGAORA023008
- GWHGAORA023156
- GWHGAORA026158
- GWHGAORA028223
- GWHGAORA029285
- GWHGAORA030515
- GWHGAORA030789
- GWHGAORA037183
- GWHGAORA045574
- GWHGAORA045596
- GWHGAORA045893
- GWHGAORA050976
- GWHGAORA051416
- GWHGAORA052940
- GWHGAORA054338
- GWHGAORA057184
- GWHGAORA061681
- GWHGAORA062224

Solute transport > channels > CorA family > metal cation transporter (CorA) (3):
- GWHGAORA044196
- GWHGAORA032156
- GWHGAORA013327
